EMBL GEMs Hahella ganghwensis DSM 17046: Riboflavin metabolism
Organism: Hahella ganghwensis DSM 17046
3 reactions and 5 genes.
The model file names no subsystems; reactions are grouped by the subsystem or pathway that their identifiers have in BiGG, VMH, KEGG or MetaCyc, so a group may be only a fragment of its pathway.

1. ACP1 FMN (ACP1_FMN), EC 3.1.3.2
   FMN + H2O → Phosphate + Riboflavin  (cytosol)
   Genes: WP_020409997.1

2. GTP cyclohydrolase II (GTPCII)
   GTP + 3 H2O → Formate + 2 H+ + Diphosphate + 2 5 Diamino 6 hydroxy 4 5 phosphoribosylamino pyrimidine  (cytosol)
   Genes: WP_020409114.1 or WP_020409325.1 or WP_020410285.1

3. Diaminohydroxyphosphoribosylaminopyrimidine deaminase (DHPPDA)
   H+ + H2O + 2 5 Diamino 6 hydroxy 4 5 phosphoribosylamino pyrimidine → 5-Amino-6-(5'-phosphoribosylamino)uracil + Ammonium  (cytosol)
   Genes: WP_020410287.1